Organism: Mus musculus (translated from human by orthology)
Evidence: text mining, prediction, high-throughput screens or automatic expansion of pathway diagrams; not curated as such by hand

Text-mined or predicted regulation:
1. Egr1 (Early growth response protein 1) induces transcription of [this gene product] [ExTRI; PMID 14662774]
2. Transcription factors without a cited paper, each regulates transcription of [this gene product]: Ctcf, E2f1, Runx1 [PAZAR, DoRothEA confidence D]

Target: Tgm7
Identifier: A0A571BDB6